Cysteine and methionine metabolism - Vibrio mediterranei
KEGG pathway vsh00270
Organism: Vibrio mediterranei (Prokaryotes > Bacteria > other Gammaproteobacteria > Vibrio)
Genes are placed on KEGG's reference pathway by orthology. The organism may not use every step.
Class: Metabolism > Amino acid metabolism

Cysteine and methionine are sulfur-containing amino acids. Cysteine is synthesized from serine through different pathways in different organism groups. In bacteria and plants, cysteine is converted from serine (via acetylserine) by transfer of hydrogen sulfide. In animals, methionine-derived homocysteine is used as sulfur source and its condensation product with serine (cystathionine) is converted to cysteine. Cysteine is metabolized to pyruvate in multiple routes. Methionine is an essential amino acid, which animals cannot synthesize. In bacteria and plants, methionine is synthesized from aspartate. S-Adenosylmethionine (SAM), synthesized from methionine and ATP, is a methyl group donor in many important transfer reactions including DNA methylation for regulation of gene expression. SAM may also be used to regenerate methionine in the methionine salvage pathway.

[Methionine biosynthesis, aspartate => homoserine => methionine (module M00017, complete in this genome)]
(1) L-Aspartate => 4-Phospho-L-aspartate. ATP + L-Aspartate <=> ADP + 4-Phospho-L-aspartate (R00480, EC 2.7.2.4). Catalysed by aspartate kinase: BSZ05_04620, BSZ05_08395; bifunctional aspartokinase / homoserine dehydrogenase 1: BSZ05_03495; bifunctional aspartokinase / homoserine dehydrogenase 2: BSZ05_04930.
(2) 4-Phospho-L-aspartate => L-Aspartate 4-semialdehyde. L-Aspartate 4-semialdehyde + Orthophosphate + NADP+ <=> 4-Phospho-L-aspartate + NADPH + H+ (R02291, EC 1.2.1.11). Catalysed by aspartate-semialdehyde dehydrogenase: BSZ05_01280, BSZ05_11490.
(3) L-Aspartate 4-semialdehyde <=> L-Homoserine. L-Homoserine + NAD+ <=> L-Aspartate 4-semialdehyde + NADH + H+ (R01773, EC 1.1.1.3). Catalysed by bifunctional aspartokinase / homoserine dehydrogenase 1: BSZ05_03495; bifunctional aspartokinase / homoserine dehydrogenase 2: BSZ05_04930. Alternatively: L-Homoserine + NADP+ <=> L-Aspartate 4-semialdehyde + NADPH + H+ (R01775, EC 1.1.1.3). Catalysed by bifunctional aspartokinase / homoserine dehydrogenase 1: BSZ05_03495; bifunctional aspartokinase / homoserine dehydrogenase 2: BSZ05_04930.
(4) L-Homoserine <=> O-Succinyl-L-homoserine. Succinyl-CoA + L-Homoserine <=> CoA + O-Succinyl-L-homoserine (R01777, EC 2.3.1.46). Catalysed by homoserine O-succinyltransferase/O-acetyltransferase: BSZ05_16620.
(5) O-Succinyl-L-homoserine => L-Cystathionine. O-Succinyl-L-homoserine + L-Cysteine <=> L-Cystathionine + Succinate (R03260, EC 2.5.1.48). Catalysed by cystathionine gamma-synthase: BSZ05_04935.
(6) From the product of step 3: L-Homoserine => O-Phospho-L-homoserine. ATP + L-Homoserine <=> ADP + O-Phospho-L-homoserine (R01771, EC 2.7.1.39). Catalysed by homoserine kinase: BSZ05_03490.
(7) O-Phospho-L-homoserine => L-Cystathionine. Reaction R13363. No gene is listed for this step.
(8) L-Cystathionine => L-Homocysteine. L-Cystathionine + H2O <=> L-Homocysteine + Ammonia + Pyruvate (R01286, EC 4.4.1.13). Catalysed by cysteine-S-conjugate beta-lyase: BSZ05_12855; cysteine-S-conjugate beta-lyase: BSZ05_02165, BSZ05_19795, BSZ05_23525.
(9) L-Homocysteine => L-Methionine. 5-Methyltetrahydrofolate + L-Homocysteine <=> Tetrahydrofolate + L-Methionine (R00946, EC 2.1.1.13). Catalysed by 5-methyltetrahydrofolate--homocysteine methyltransferase: BSZ05_04225. Alternatively: 5-Methyltetrahydropteroyltri-L-glutamate + L-Homocysteine <=> Tetrahydropteroyltri-L-glutamate + L-Methionine (R04405, EC 2.1.1.14). Catalysed by 5-methyltetrahydropteroyltriglutamate--homocysteine methyltransferase: BSZ05_12560.

[Cysteine biosynthesis, serine => cysteine (module M00021, complete in this genome)]
(1) L-Serine <=> O-Acetyl-L-serine. L-Serine + Acetyl-CoA <=> O-Acetyl-L-serine + CoA (R00586, EC 2.3.1.30). Catalysed by serine O-acetyltransferase: BSZ05_07655.
(2) O-Acetyl-L-serine + Hydrogen sulfide => L-Cysteine. O-Acetyl-L-serine + Hydrogen sulfide <=> L-Cysteine + Acetate (R00897, EC 2.5.1.47). Catalysed by cysteine synthase: BSZ05_10540, BSZ05_23260, BSZ05_11235.

[Cysteine biosynthesis, methionine => cysteine (module M00609, partly present)]
(1) L-Methionine => S-Adenosyl-L-methionine. Orthophosphate + Diphosphate + S-Adenosyl-L-methionine <=> ATP + L-Methionine + H2O (R00177, EC 2.5.1.6). Catalysed by S-adenosylmethionine synthetase: BSZ05_08510.
(2) S-Adenosyl-L-methionine => S-Adenosyl-L-homocysteine. Reaction R10404. No gene is listed for this step.
(3) S-Adenosyl-L-homocysteine => S-Ribosyl-L-homocysteine. S-Adenosyl-L-homocysteine + H2O <=> S-Ribosyl-L-homocysteine + Adenine (R00194, EC 3.2.2.9). Catalysed by adenosylhomocysteine nucleosidase: BSZ05_03560.
(4) S-Ribosyl-L-homocysteine => L-Homocysteine. S-Ribosyl-L-homocysteine <=> (S)-4,5-Dihydroxypentane-2,3-dione + L-Homocysteine (R01291, EC 4.4.1.21). Catalysed by S-ribosylhomocysteine lyase: BSZ05_08470.
(5) L-Homocysteine => L-Cystathionine. Reaction R10305. No gene is listed for this step.
(6) L-Cystathionine <=> L-Cysteine. Reaction R01001. No gene is listed for this step.

[Further reactions]
* 5'-Methylthioadenosine => 5-Methylthio-D-ribose. 5'-Methylthioadenosine + H2O <=> Adenine + 5-Methylthio-D-ribose (R01401, EC 3.2.2.9). Catalysed by adenosylhomocysteine nucleosidase: BSZ05_03560.
* 5'-Methylthioadenosine => S-Methyl-5-thio-D-ribose 1-phosphate. 5'-Methylthioadenosine + Orthophosphate <=> Adenine + S-Methyl-5-thio-D-ribose 1-phosphate (R01402, EC 2.4.2.28). Catalysed by purine-nucleoside/S-methyl-5'-thioadenosine phosphorylase / adenosine deaminase: BSZ05_03370.
* 4-Methylthio-2-oxobutanoic acid => L-Methionine. 4-Methylthio-2-oxobutanoic acid + L-Glutamate <=> L-Methionine + 2-Oxoglutarate (R07396, EC 2.6.1.57). Catalysed by aromatic-amino-acid transaminase: BSZ05_00185.
* Methanethiol => L-Methionine. O-Acetyl-L-homoserine + Methanethiol <=> L-Methionine + Acetate (R00651, EC 2.5.1.49). Catalysed by O-acetylhomoserine (thiol)-lyase: BSZ05_22940, BSZ05_26000.
* 5'-Methylthioadenosine => 5'-S-Methyl-5'-thioinosine. 5'-Methylthioadenosine + H2O <=> 5'-S-Methyl-5'-thioinosine + Ammonia (R09660, EC 3.5.4.31). Catalysed by 5-methylthioadenosine/S-adenosylhomocysteine deaminase: BSZ05_19570.
* S-Adenosyl-L-methionine => N-Acyl-L-homoserine lactone + 5'-Methylthioadenosine. Acyl-[acyl-carrier protein] + S-Adenosyl-L-methionine <=> Acyl-carrier protein + 5'-Methylthioadenosine + N-Acyl-L-homoserine lactone (R08940, EC 2.3.1.184). Catalysed by acyl homoserine lactone synthase: BSZ05_20390.
* S-Inosyl-L-homocysteine => S-Adenosyl-L-homocysteine. S-Adenosyl-L-homocysteine + H2O <=> S-Inosyl-L-homocysteine + Ammonia (R00193, EC 3.5.4.28). Catalysed by 5-methylthioadenosine/S-adenosylhomocysteine deaminase: BSZ05_19570.
* L-Homoserine => O-Acetyl-L-homoserine. Acetyl-CoA + L-Homoserine <=> CoA + O-Acetyl-L-homoserine (R01776, EC 2.3.1.31). Catalysed by homoserine O-succinyltransferase/O-acetyltransferase: BSZ05_16620.
* O-Acetyl-L-homoserine => L-Homocysteine. O-Acetyl-L-homoserine + Hydrogen sulfide <=> L-Homocysteine + Acetate (R01287, EC 2.5.1.49). Catalysed by O-acetylhomoserine (thiol)-lyase: BSZ05_22940, BSZ05_26000.
* O-Acetyl-L-homoserine => L-Homocysteine. O-Acetyl-L-homoserine + Thiosulfate + Thioredoxin + H+ <=> L-Homocysteine + Sulfite + Thioredoxin disulfide + Acetate (R02026). Catalysed by cystathionine gamma-synthase: BSZ05_04935; O-acetylhomoserine (thiol)-lyase: BSZ05_22940, BSZ05_26000.
* O-Acetyl-L-homoserine => L-Cystathionine. O-Acetyl-L-homoserine + L-Cysteine <=> L-Cystathionine + Acetate (R03217, EC 2.5.1.48). Catalysed by cystathionine gamma-synthase: BSZ05_04935.
* O-Succinyl-L-homoserine => 2-Oxobutanoate. O-Succinyl-L-homoserine + H2O <=> 2-Oxobutanoate + Succinate + Ammonia (R00999, EC 2.5.1.48). Catalysed by cystathionine gamma-synthase: BSZ05_04935.
* 2-Oxobutanoate <=> (S)-2-Aminobutanoate. (S)-2-Aminobutanoate + 2-Oxoglutarate <=> 2-Oxobutanoate + L-Glutamate (R10991, EC 2.6.1.42). Catalysed by branched-chain amino acid aminotransferase: BSZ05_06190.
* (S)-2-Aminobutanoate => gamma-L-Glutamyl-L-2-aminobutyrate. ATP + L-Glutamate + (S)-2-Aminobutanoate <=> ADP + Orthophosphate + gamma-L-Glutamyl-L-2-aminobutyrate (R10993, EC 6.3.2.2). Catalysed by glutamate---cysteine ligase: BSZ05_08465.
* O-Succinyl-L-homoserine => L-Homocysteine. O-Succinyl-L-homoserine + Hydrogen sulfide <=> L-Homocysteine + Succinate (R01288, EC 2.5.1.48). Catalysed by cystathionine gamma-synthase: BSZ05_04935.
* L-Cysteine <=> Pyruvate. L-Cysteine + H2O <=> Hydrogen sulfide + Pyruvate + Ammonia (R00782, EC 4.4.1.13, 4.4.1.28). Catalysed by cysteine-S-conjugate beta-lyase: BSZ05_12855; cysteine-S-conjugate beta-lyase: BSZ05_02165, BSZ05_19795, BSZ05_23525; L-cysteine desulfidase: BSZ05_11235.
* 3-Sulfino-L-alanine <=> L-Alanine + Sulfur dioxide (R00863, EC 4.1.1.12). Catalysed by aspartate 4-decarboxylase: BSZ05_17320.
* 3-Sulfino-L-alanine => 3-Sulfinylpyruvate. 3-Sulfino-L-alanine + 2-Oxoglutarate <=> 3-Sulfinylpyruvate + L-Glutamate (R02619, EC 2.6.1.1). Catalysed by aspartate aminotransferase: BSZ05_22380.
* Mercaptopyruvate => Pyruvate. Mercaptopyruvate + Thioredoxin <=> Hydrogen sulfide + Pyruvate + Thioredoxin disulfide (R03105, EC 2.8.1.2). Catalysed by thiosulfate/3-mercaptopyruvate sulfurtransferase: BSZ05_20750.
* L-Cysteine <=> Mercaptopyruvate. L-Cysteine + 2-Oxoglutarate <=> Mercaptopyruvate + Glutamate (R00896, EC 2.6.1.1). Catalysed by aspartate aminotransferase: BSZ05_22380.
* L-Cysteate <=> 3-Sulfopyruvate. L-Cysteate + 2-Oxoglutarate <=> 3-Sulfopyruvate + L-Glutamate (R02433, EC 2.6.1.1). Catalysed by aspartate aminotransferase: BSZ05_22380.
* L-Cysteine <=> D-Cysteine (R00903, EC 5.1.1.10). Catalysed by amino-acid racemase: BSZ05_20680.
* L-Cystine => Thiocysteine. L-Cystine + H2O <=> Pyruvate + Ammonia + Thiocysteine (R02408, EC 4.4.1.13). Catalysed by cysteine-S-conjugate beta-lyase: BSZ05_12855; cysteine-S-conjugate beta-lyase: BSZ05_02165, BSZ05_19795, BSZ05_23525.
* L-Serine => Dehydroalanine. L-Serine <=> Dehydroalanine + H2O (R00590, EC 4.3.1.17). Catalysed by L-serine dehydratase: BSZ05_00010, BSZ05_00140, BSZ05_16780.
* O-Phospho-L-serine <=> 3-Phosphonooxypyruvate. O-Phospho-L-serine + 2-Oxoglutarate <=> 3-Phosphonooxypyruvate + L-Glutamate (R04173, EC 2.6.1.52). Catalysed by phosphoserine aminotransferase: BSZ05_13695, BSZ05_15915.
* 3-Phosphonooxypyruvate <=> 3-Phospho-D-glycerate. 3-Phospho-D-glycerate + NAD+ <=> 3-Phosphonooxypyruvate + NADH + H+ (R01513, EC 1.1.1.95). Catalysed by D-3-phosphoglycerate dehydrogenase / 2-oxoglutarate reductase: BSZ05_08565, BSZ05_13700, BSZ05_17110.
* O-Phospho-L-serine => L-Cysteine. O-Phospho-L-serine + Hydrogen sulfide <=> L-Cysteine + Orthophosphate (R07274, EC 2.5.1.47). Catalysed by cysteine synthase: BSZ05_10540, BSZ05_23260, BSZ05_11235.
* L-Methionine S-oxide => L-Methionine. L-Methionine + Thioredoxin disulfide + H2O <=> L-Methionine S-oxide + Thioredoxin (R02025, EC 1.8.4.14). Catalysed by L-methionine (R)-S-oxide reductase: BSZ05_14965.
* (2R)-3-Sulfolactate <=> 3-Sulfopyruvate. (2R)-3-Sulfolactate + NAD+ <=> 3-Sulfopyruvate + NADH + H+ (R07136, EC 1.1.1.37). Catalysed by malate dehydrogenase: BSZ05_09095.

[Compounds on the reference map, across all species]
S-Adenosyl-L-methionine; S-Adenosyl-L-homocysteine; Pyruvate; L-Alanine; L-Aspartate; Glutathione; Sulfate; L-Serine; L-Methionine; Sulfite; L-Cysteine; 2-Oxobutanoate; L-Homocysteine; 5'-Methylthioadenosine; 3-Phospho-D-glycerate; L-Homoserine; Hydrogen sulfide; Methanethiol; L-Aspartate 4-semialdehyde; L-Cystine; L-Cysteate; 3-Sulfino-L-alanine; D-Cysteine; Mercaptopyruvate; O-Acetyl-L-serine; O-Phospho-L-serine; O-Acetyl-L-homoserine; O-Phospho-L-homoserine; O-Succinyl-L-homoserine; S-Adenosylmethioninamine; 4-Methylthio-2-oxobutanoic acid; 1-Aminocyclopropane-1-carboxylate; L-Homocystine; Thiocysteine; Dehydroalanine; L-Cystathionine; (S)-2-Aminobutanoate; L-Methionine S-oxide; 4-Phospho-L-aspartate; 5-Methylthio-D-ribose; N-Formylmethionine; 3-Phosphonooxypyruvate; S-Inosyl-L-homocysteine; S-Ribosyl-L-homocysteine; S-Methyl-5-thio-D-ribose 1-phosphate; S-Methyl-5-thio-D-ribulose 1-phosphate; Nicotianamine; Aminoacyl-L-methionine; S-Glutathionyl-L-cysteine; 3-Sulfinylpyruvate; 3-Sulfopyruvate; 3-Mercaptolactate; S-Sulfo-L-cysteine; Ethylene; 3-(Methylthio)propanoate; Sulfur dioxide; 1-Deoxy-D-xylulose 5-phosphate; HSO3-; (S)-3-Sulfolactate; (2R)-3-Sulfolactate; 1,2-Dihydroxy-5-(methylthio)pent-1-en-3-one; 2,3-Diketo-5-methylthiopentyl-1-phosphate; 2-Hydroxy-3-keto-5-methylthiopentenyl-1-phosphate; N-Acyl-L-homoserine lactone; 5'-S-Methyl-5'-thioinosine; gamma-L-Glutamyl-L-2-aminobutyrate; Ophthalmate; S-Methyl-1-thio-D-xylulose 5-phosphate

[Modules complete in this genome]
* Cysteine biosynthesis, serine => cysteine (M00021)
* Methionine biosynthesis, aspartate => homoserine => methionine (M00017)

[Related pathways]
* Glycolysis / Gluconeogenesis; Alanine, aspartate and glutamate metabolism; Glycine, serine and threonine metabolism; Valine, leucine and isoleucine biosynthesis; Taurine and hypotaurine metabolism; Glutathione metabolism; Pyruvate metabolism; Propanoate metabolism; Pantothenate and CoA biosynthesis; Terpenoid backbone biosynthesis; Sulfur metabolism
